Folate biosynthesis - Shouchella lehensis
KEGG pathway ble00790
Organism: Shouchella lehensis (Prokaryotes > Bacteria > Bacilli > Shouchella)
Projected from a reference pathway through KEGG orthologs, so not all of it need apply to this organism.
Class: Metabolism > Metabolism of cofactors and vitamins

Tetrahydrofolate biosynthesis, GTP => THF (module M00126, complete in this genome)
1. GTP => Formamidopyrimidine nucleoside triphosphate. GTP + H2O <=> Formamidopyrimidine nucleoside triphosphate (R00428, EC 3.5.4.16). Catalysed by GTP cyclohydrolase IA: BleG1_2037; GTP cyclohydrolase IB: BleG1_0683.
2. Formamidopyrimidine nucleoside triphosphate => 2,5-Diaminopyrimidine nucleoside triphosphate. Formamidopyrimidine nucleoside triphosphate + H2O <=> 2,5-Diaminopyrimidine nucleoside triphosphate + Formate (R05046, EC 3.5.4.16). Catalysed by GTP cyclohydrolase IA: BleG1_2037; GTP cyclohydrolase IB: BleG1_0683.
3. 2,5-Diaminopyrimidine nucleoside triphosphate <=> 2,5-Diamino-6-(5'-triphosphoryl-3',4'-trihydroxy-2'-oxopentyl)-amino-4-oxopyrimidine (R05048, EC 3.5.4.16). Catalysed by GTP cyclohydrolase IA: BleG1_2037; GTP cyclohydrolase IB: BleG1_0683.
4. 2,5-Diamino-6-(5'-triphosphoryl-3',4'-trihydroxy-2'-oxopentyl)-amino-4-oxopyrimidine => 7,8-Dihydroneopterin 3'-triphosphate. 7,8-Dihydroneopterin 3'-triphosphate + H2O <=> 2,5-Diamino-6-(5'-triphosphoryl-3',4'-trihydroxy-2'-oxopentyl)-amino-4-oxopyrimidine (R04639, EC 3.5.4.16). Catalysed by GTP cyclohydrolase IA: BleG1_2037; GTP cyclohydrolase IB: BleG1_0683.
5. 7,8-Dihydroneopterin 3'-triphosphate => Dihydroneopterin phosphate. 7,8-Dihydroneopterin 3'-triphosphate + H2O <=> Dihydroneopterin phosphate + Diphosphate (R04638, EC 3.6.1.67). Catalysed by dihydroneopterin triphosphate diphosphatase: BleG1_0736.
6. Dihydroneopterin phosphate => 7,8-Dihydroneopterin. Reaction R04621. No gene is listed for this step.
  Alternative to steps 5-6: 7,8-Dihydroneopterin 3'-triphosphate => 7,8-Dihydroneopterin. 7,8-Dihydroneopterin 3'-triphosphate + 3 H2O <=> 7,8-Dihydroneopterin + 3 Orthophosphate (R04620, EC 3.1.3.1). Catalysed by alkaline phosphatase: BleG1_3809.
7. 7,8-Dihydroneopterin => 6-(Hydroxymethyl)-7,8-dihydropterin. 7,8-Dihydroneopterin <=> Glycolaldehyde + 6-(Hydroxymethyl)-7,8-dihydropterin (R03504, EC 4.1.2.25). Catalysed by 7,8-dihydroneopterin aldolase/epimerase/oxygenase: BleG1_4101.
8. 6-(Hydroxymethyl)-7,8-dihydropterin => 6-Hydroxymethyl-7,8-dihydropterin diphosphate. ATP + 6-(Hydroxymethyl)-7,8-dihydropterin <=> AMP + 6-Hydroxymethyl-7,8-dihydropterin diphosphate (R03503, EC 2.7.6.3). Catalysed by 2-amino-4-hydroxy-6-hydroxymethyldihydropteridine diphosphokinase: BleG1_4102.
9. From the product of step 7: 6-(Hydroxymethyl)-7,8-dihydropterin => Dihydropteroate. 6-(Hydroxymethyl)-7,8-dihydropterin + 4-Aminobenzoate <=> Dihydropteroate + H2O (R03066, EC 2.5.1.15). Catalysed by dihydropteroate synthase: BleG1_4100.
10. From the product of step 8: 6-Hydroxymethyl-7,8-dihydropterin diphosphate => Dihydropteroate. 6-Hydroxymethyl-7,8-dihydropterin diphosphate + 4-Aminobenzoate <=> Diphosphate + Dihydropteroate (R03067, EC 2.5.1.15). Catalysed by dihydropteroate synthase: BleG1_4100.
11. Dihydropteroate => Dihydrofolate. ATP + Dihydropteroate + L-Glutamate <=> ADP + Orthophosphate + Dihydrofolate (R02237, EC 6.3.2.12, 6.3.2.17). Catalysed by dihydrofolate synthase / folylpolyglutamate synthase: BleG1_2611.
12. Dihydrofolate <=> Tetrahydrofolate. Tetrahydrofolate + NAD+ <=> Dihydrofolate + NADH + H+ (R00936, EC 1.5.1.3). Catalysed by dihydrofolate reductase: BleG1_2953. Alternatively: Tetrahydrofolate + NADP+ <=> Dihydrofolate + NADPH + H+ (R00939, EC 1.5.1.3). Catalysed by dihydrofolate reductase: BleG1_2953.

PreQ1 biosynthesis, GTP => 7-Aminomethyl-7-deazaguanine (module M00988, complete in this genome)
1. GTP => Formamidopyrimidine nucleoside triphosphate. Reaction R00428 (BleG1_2037, BleG1_0683), as in step 1 of module M00126.
2. Formamidopyrimidine nucleoside triphosphate => 2,5-Diaminopyrimidine nucleoside triphosphate. Reaction R05046 (BleG1_2037, BleG1_0683), as in step 2 of module M00126.
3. 2,5-Diaminopyrimidine nucleoside triphosphate => 2,5-Diamino-6-(5'-triphosphoryl-3',4'-trihydroxy-2'-oxopentyl)-amino-4-oxopyrimidine. Reaction R05048 (BleG1_2037, BleG1_0683), as in step 3 of module M00126.
4. 2,5-Diamino-6-(5'-triphosphoryl-3',4'-trihydroxy-2'-oxopentyl)-amino-4-oxopyrimidine => 7,8-Dihydroneopterin 3'-triphosphate. Reaction R04639 (BleG1_2037, BleG1_0683), as in step 4 of module M00126.
5. 7,8-Dihydroneopterin 3'-triphosphate => 6-Carboxy-5,6,7,8-tetrahydropterin. 7,8-Dihydroneopterin 3'-triphosphate + H2O <=> 6-Carboxy-5,6,7,8-tetrahydropterin + Acetaldehyde + Triphosphate (R09959, EC 4.1.2.50). Catalysed by 6-pyruvoyltetrahydropterin/6-carboxytetrahydropterin synthase: BleG1_2117.
6. 6-Carboxy-5,6,7,8-tetrahydropterin => 7-Carboxy-7-carbaguanine. 6-Carboxy-5,6,7,8-tetrahydropterin <=> 7-Carboxy-7-carbaguanine + Ammonia (R10002, EC 4.3.99.3). Catalysed by 7-carboxy-7-deazaguanine synthase: BleG1_2116.
7. 7-Carboxy-7-carbaguanine => 7-Cyano-7-carbaguanine. 2 ATP + Ammonia + 7-Carboxy-7-carbaguanine <=> 2 AMP + 2 Diphosphate + 7-Cyano-7-carbaguanine (R09978, EC 6.3.4.20). Catalysed by 7-cyano-7-deazaguanine synthase: BleG1_2118.
8. 7-Cyano-7-carbaguanine => 7-Aminomethyl-7-carbaguanine. 7-Aminomethyl-7-carbaguanine + 2 NADP+ <=> 7-Cyano-7-carbaguanine + 2 NADPH + 2 H+ (R07605, EC 1.7.1.13). Catalysed by 7-cyano-7-deazaguanine reductase: BleG1_2115.

Molybdenum cofactor biosynthesis, GTP => molybdenum cofactor (module M00880, complete in this genome)
1. GTP => (8S)-3',8-Cyclo-7,8-dihydroguanosine 5'-triphosphate. GTP + S-Adenosyl-L-methionine + Reduced acceptor <=> (8S)-3',8-Cyclo-7,8-dihydroguanosine 5'-triphosphate + 5'-Deoxyadenosine + L-Methionine + Acceptor (R09394, EC 4.1.99.22). Catalysed by GTP 3',8-cyclase: BleG1_3136.
2. (8S)-3',8-Cyclo-7,8-dihydroguanosine 5'-triphosphate => Precursor Z. (8S)-3',8-Cyclo-7,8-dihydroguanosine 5'-triphosphate + H2O <=> Precursor Z + Diphosphate (R11372, EC 4.6.1.17). Catalysed by cyclic pyranopterin monophosphate synthase: BleG1_3139, BleG1_2600.
3. Precursor Z => Molybdopterin. Precursor Z + 2 Thiocarboxy-[sulfur-carrier protein] <=> Molybdopterin + 2 Sulfur-carrier protein (R09395, EC 2.8.1.12). Catalysed by molybdopterin synthase catalytic subunit: BleG1_3133.
4. Molybdopterin => Adenylated molybdopterin. ATP + Molybdopterin <=> Diphosphate + Adenylated molybdopterin (R09726, EC 2.7.7.75). Catalysed by molybdopterin adenylyltransferase: BleG1_3137.
5. Adenylated molybdopterin => Molybdoenzyme molybdenum cofactor. Adenylated molybdopterin + Molybdate <=> Molybdoenzyme molybdenum cofactor + AMP + H2O (R09735, EC 2.10.1.1). Catalysed by molybdopterin molybdotransferase: BleG1_3135.

Further reactions
  GTP => 2,5-Diamino-6-(5-phospho-D-ribosylamino)pyrimidin-4(3H)-one. GTP + 4 H2O <=> Formate + 2,5-Diamino-6-(5-phospho-D-ribosylamino)pyrimidin-4(3H)-one + 2 Orthophosphate (R00425, EC 3.5.4.25). Catalysed by 3,4-dihydroxy 2-butanone 4-phosphate synthase / GTP cyclohydrolase II: BleG1_2103.
  7,8-Dihydroneopterin 3'-triphosphate => 6-Pyruvoyltetrahydropterin. 7,8-Dihydroneopterin 3'-triphosphate <=> 6-Pyruvoyltetrahydropterin + Triphosphate (R04286, EC 4.2.3.12). Catalysed by 6-pyruvoyltetrahydropterin/6-carboxytetrahydropterin synthase: BleG1_2117.
  7,8-Dihydroneopterin => 7,8-Dihydroxanthopterin. 7,8-Dihydroneopterin + Oxygen <=> 7,8-Dihydroxanthopterin + Formate + Glycolaldehyde (R11037, EC 1.13.11.81). Catalysed by 7,8-dihydroneopterin aldolase/epimerase/oxygenase: BleG1_4101.
  7,8-Dihydroneopterin <=> 7,8-Dihydromonapterin (R11073, EC 5.1.99.8). Catalysed by 7,8-dihydroneopterin aldolase/epimerase/oxygenase: BleG1_4101.
  Dihydrofolate <=> Folate. Dihydrofolate + NAD+ <=> Folate + NADH + H+ (R02235, EC 1.5.1.3). Catalysed by dihydrofolate reductase: BleG1_2953.
  Folate => Tetrahydrofolate. Tetrahydrofolate + 2 NAD+ <=> Folate + 2 NADH + 2 H+ (R00937, EC 1.5.1.3). Catalysed by dihydrofolate reductase: BleG1_2953.
  Tetrahydrofolate <=> THF-L-glutamate. ATP + Tetrahydrofolate + L-Glutamate <=> ADP + Orthophosphate + THF-L-glutamate (R00942, EC 6.3.2.17). Catalysed by dihydrofolate synthase / folylpolyglutamate synthase: BleG1_2611.
  Folate => Tetrahydrofolate. Tetrahydrofolate + 2 NADP+ <=> Folate + 2 NADPH + 2 H+ (R00940, EC 1.5.1.3). Catalysed by dihydrofolate reductase: BleG1_2953.
  Dihydrofolate <=> Folate. Dihydrofolate + NADP+ <=> Folate + NADPH + H+ (R02236, EC 1.5.1.3). Catalysed by dihydrofolate reductase: BleG1_2953.
  4a-Hydroxytetrahydrobiopterin => Dihydrobiopterin. 4a-Hydroxytetrahydrobiopterin <=> Dihydrobiopterin + H2O (R04734, EC 4.2.1.96). Catalysed by 4a-hydroxytetrahydrobiopterin dehydratase: BleG1_3875.
  7,8-Dihydrobiopterin => Tetrahydrobiopterin. Tetrahydrobiopterin + NADP+ <=> 7,8-Dihydrobiopterin + NADPH + H+ (R11765, EC 1.5.1.3). Catalysed by dihydrofolate reductase: BleG1_2953.
  Molybdoenzyme molybdenum cofactor => Guanylyl molybdenum cofactor. Molybdoenzyme molybdenum cofactor + GTP <=> Guanylyl molybdenum cofactor + Diphosphate (R11581, EC 2.7.7.77). Catalysed by molybdenum cofactor guanylyltransferase: BleG1_3138.
  4-Amino-4-deoxychorismate => 4-Aminobenzoate. 4-Amino-4-deoxychorismate <=> 4-Aminobenzoate + Pyruvate (R05553, EC 4.1.3.38). Catalysed by 4-amino-4-deoxychorismate lyase: BleG1_4099.
  Chorismate => 4-Amino-4-deoxychorismate. Chorismate + 2 L-Glutamine + H2O <=> 4-Amino-4-deoxychorismate + 2 L-Glutamate + Ammonia (R12939, EC 2.6.1.123). Catalysed by 4-amino-4-deoxychorismate synthase (2-amino-4-deoxychorismate-forming) component II: BleG1_4098; 4-amino-4-deoxychorismate synthase (2-amino-4-deoxychorismate-forming) component I: BleG1_4097.
  THF-polyglutamate <=> THF-polyglutamate. ATP + THF-polyglutamate(n) + L-Glutamate <=> ADP + Orthophosphate + THF-polyglutamate(n+1) (R04241, EC 6.3.2.17). Catalysed by dihydrofolate synthase / folylpolyglutamate synthase: BleG1_2611.

Modules complete in this genome
  Tetrahydrofolate biosynthesis, GTP => THF (M00126)
  Molybdenum cofactor biosynthesis, GTP => molybdenum cofactor (M00880)
  PreQ1 biosynthesis, GTP => 7-Aminomethyl-7-deazaguanine (M00988)
